# Homologous recombination - Ureibacillus thermophilus
KEGG pathway uth03440
Organism: Ureibacillus thermophilus (Prokaryotes > Bacteria > Bacilli > Ureibacillus)
The steps and any description are KEGG's general ones. This genome's genes are matched to them by orthology.
Class: Genetic Information Processing > Replication and repair

## Genes
  recJ (DKZ56_11080): single-stranded-DNA-specific exonuclease RecJ [K07462; EC 3.1.-.-]
  ssb (DKZ56_02465): single-stranded DNA-binding protein [K03111]
  ssb (DKZ56_13215): single-stranded DNA-binding protein [K03111]
  recF (DKZ56_02345): DNA replication/repair protein RecF [K03629]
  recO (DKZ56_10575): DNA repair protein RecO [K03584]
  recR (DKZ56_02175): recombination protein RecR [K06187]
  recA (DKZ56_07405): recombinase RecA [K03553]
  polA (DKZ56_11880): DNA polymerase I [K02335; EC 2.7.7.7]
  ruvA (DKZ56_11125): Holliday junction branch migration protein RuvA [K03550]
  ruvB (DKZ56_11120): Holliday junction branch migration DNA helicase RuvB [K03551; EC 5.6.2.4]
  recG (DKZ56_06840): ATP-dependent DNA helicase RecG [K03655; EC 5.6.2.4]
  DKZ56_13475: ATP-dependent DNA helicase RecG [K03655; EC 5.6.2.4]
  DKZ56_11000: ATP-dependent RecD-like DNA helicase [K03581; EC 3.1.11.5]
  DKZ56_11965: DNA polymerase III subunit alpha [K02337; EC 2.7.7.7]
  DKZ56_07240: PolC-type DNA polymerase III [K03763; EC 2.7.7.7]
  dnaN (DKZ56_02355): DNA polymerase III subunit beta [K02338; EC 2.7.7.7]
  dnaX (DKZ56_02185): DNA polymerase III subunit gamma/tau [K02343; EC 2.7.7.7]
  holA (DKZ56_10705): DNA polymerase III subunit delta [K02340; EC 2.7.7.7]
  holB (DKZ56_02090): DNA polymerase III subunit delta' [K02341; EC 2.7.7.7]
  priA (DKZ56_06770): primosomal protein N' [K04066; EC 5.6.2.4]
